L-homocysteine biosynthesis in Streptomyces griseoflavus Tu4000

Class: Amino-acid biosynthesis. Proteins placed by automatic annotation (unreviewed entries).

Sub-pathway: L-homocysteine from S-adenosyl-L-homocysteine
Step 1 of 1: adenosylhomocysteinase (EC 3.13.2.1). Genes: SSRG_03837 (D9XWV4)
  S-adenosyl-L-homocysteine + H2O = L-homocysteine + adenosine [RHEA:21708]
